L-lysine biosynthesis via DAP pathway in Pontibacillus marinus BH030004 = DSM 16465

Class: Amino-acid biosynthesis. Proteins placed by automatic annotation (unreviewed entries).

Sub-pathway: (S)-tetrahydrodipicolinate from L-aspartate
Step 1 of 4: aspartate kinase (EC 2.7.2.4). Genes: N783_05035 (A0A0A5HI03), N783_16975 (A0A0A5I3S3)
  L-aspartate + ATP = 4-phospho-L-aspartate + ADP [RHEA:23776]
Step 2 of 4: aspartate-semialdehyde dehydrogenase (EC 1.2.1.11). Genes: asd (N783_05040, A0A0A5FW83)
  L-aspartate 4-semialdehyde + phosphate + NADP(+) = 4-phospho-L-aspartate + NADPH + H(+) [RHEA:24284]
Step 3 of 4: 4-hydroxy-tetrahydrodipicolinate synthase (EC 4.3.3.7). Genes: dapA (N783_05030, A0A0A5FR64), dapA (N783_07765, A0A0A5GJV4)
  L-aspartate 4-semialdehyde + pyruvate = (2S,4S)-4-hydroxy-2,3,4,5-tetrahydrodipicolinate + H2O + H(+) [RHEA:34171]
Step 4 of 4: 4-hydroxy-tetrahydrodipicolinate reductase (EC 1.17.1.8). Genes: dapB (N783_14560, A0A0A5G340)
  (S)-2,3,4,5-tetrahydrodipicolinate + NADP(+) + H2O = (2S,4S)-4-hydroxy-2,3,4,5-tetrahydrodipicolinate + NADPH + H(+) [RHEA:35331]
  (S)-2,3,4,5-tetrahydrodipicolinate + NAD(+) + H2O = (2S,4S)-4-hydroxy-2,3,4,5-tetrahydrodipicolinate + NADH + H(+) [RHEA:35323]

Sub-pathway: LL-2,6-diaminopimelate from (S)-tetrahydrodipicolinate (acetylase route)
Step 1 of 3: tetrahydrodipicolinate N-acetyltransferase (EC 2.3.1.89). Genes: dapH (N783_19680, A0A0A5FWF0)
  (S)-2,3,4,5-tetrahydrodipicolinate + acetyl-CoA + H2O = L-2-acetamido-6-oxoheptanedioate + CoA [RHEA:13085]

Sub-pathway: DL-2,6-diaminopimelate from LL-2,6-diaminopimelate
Step 1 of 1: diaminopimelate epimerase (EC 5.1.1.7). Genes: dapF (N783_05605, A0A0A5G8V0)
  (2S,6S)-2,6-diaminopimelate = meso-2,6-diaminopimelate [RHEA:15393]

Sub-pathway: L-lysine from DL-2,6-diaminopimelate
Step 1 of 1: diaminopimelate decarboxylase (EC 4.1.1.20). Genes: lysA (N783_02185, A0A0A5FR46)
  meso-2,6-diaminopimelate + H(+) = L-lysine + CO2 [RHEA:15101]
